AGORA2 Clostridium amazonitimonense MGYG HGUT 01477: NAD metabolism
Organism: Clostridium amazonitimonense MGYG HGUT 01477
10 reactions and 8 genes.

1. NAD Kinase, EC 2.7.1.23
   ATP + NAD+ => ADP + H+ + NADP+  (cytosol)
   Genes: TV46_RS07220

2. NAD kinase (dTTP), EC 2.7.1.23
   dTTP + NAD+ => dTDP + H+ + NADP+  (cytosol)
   Genes: TV46_RS07220

3. Purine-Nucleoside Phosphorylase, EC 2.4.2.-, 2.4.2.1
   phosphate + N-Ribosylnicotinamide <=> H+ + Nicotinamide + alpha-D-Ribose 1-phosphate  (cytosol)
   Genes: TV46_RS05950 or TV46_RS04805

4. nicotinamidase, EC 3.5.1.19
   H2O + Nicotinamide => Nicotinate + Ammonium  (cytosol)
   Genes: TV46_RS09955

5. NAPRTase, EC 2.4.2.11
   H+ + Nicotinate + 5-Phospho-alpha-D-ribose 1-diphosphate => Nicotinate D-ribonucleotide + Diphosphate  (cytosol)
   Genes: TV46_RS02545

6. Nicotinate-Nucleotide Adenylyltransferase, EC 2.7.7.1, 2.7.7.18
   ATP + H+ + Nicotinate D-ribonucleotide => Deamino-NAD+ + Diphosphate  (cytosol)
   Genes: TV46_RS03150

7. NAD synthase (nh3), EC 6.3.1.5, 6.3.5.1
   ATP + Deamino-NAD+ + Ammonium => AMP + H+ + NAD+ + Diphosphate  (cytosol)
   Genes: TV46_RS06215

8. NAD Synthase (Glutamine-Hydrolysing), EC 6.3.5.1
   ATP + Deamino-NAD+ + L-glutamine + H2O => AMP + L-glutamate + H+ + NAD+ + Diphosphate  (cytosol)
   Genes: TV46_RS06215

9. Nicotinate-nucleotide dimethylbenzimidazole phosphoribosyltransferase, EC 2.4.2.21
   5,6-Dimethylbenzimidazole + Nicotinate D-ribonucleotide => N1-(5-Phospho-alpha-D-ribosyl)-5,6-dimethylbenzimidazole + H+ + Nicotinate  (cytosol)
   Genes: TV46_RS06470

10. nucleotide phosphatase, EC 2.4.2.1
   H+ + Nicotinate + alpha-D-Ribose 1-phosphate <=> Nicotinate D-ribonucleoside + phosphate  (cytosol)
   Genes: TV46_RS04805 or TV46_RS05950